Organism: Musa acuminata
Source: MapMan bin assignment (PLAZA 5.0)

Genes assigned to this bin (2):
- Ma11_g20250
- Ma05_g22240

MapMan bin: Nucleotide metabolism > pyrimidines > catabolism > beta-ureidopropionase (PYD3)
Identifier: 6.2.4.5
Parent bin: Nucleotide metabolism > pyrimidines > catabolism
